Organism: Burkholderia singularis. Proteins placed by automatic annotation (unreviewed entries).

Sub-pathway: sulfite from sulfate
Step 2 of 3: adenylyl-sulfate kinase (EC 2.7.1.25). Genes: cysC (WS67_19180, A0A103DZR0)
  adenosine 5'-phosphosulfate + ATP = 3'-phosphoadenylyl sulfate + ADP + H(+) [RHEA:24152]

Pathway: hydrogen sulfide biosynthesis (sulfur metabolism) in Burkholderia singularis.
